One subsystem of 2697503.3 (emmamglass/ProbioticsAndWomensHealth), a genome-scale metabolic model of Virgibacillus doumboii: 4 reactions and 5 genes.
The model file names no subsystems; reactions are grouped by the subsystem or pathway that their identifiers have in BiGG, VMH, KEGG or MetaCyc, so a group may be only a fragment of its pathway.
Identifiers like wci:WS105_0555 are KEGG genes, often of other species, which seem to stand in for this genome's matching genes.

reaction | equation | compartment | EC | gene rule | PMID
Biotin:CoA ligase (AMP-forming) | BIOT + ATP → Biotinyl-5-AMP + PPi | cytosol | 6.2.1.11, 6.3.4.10, 6.3.4.11 | wci:WS105_0555 or cthi:THC_0273 or lao:AOX59_04555 | -
Biotinyl-5'-AMP:apo-[carboxylase] ligase (AMP-forming) | Apo-[carboxylase] + Biotinyl-5-AMP ⇌ AMP + Holo-[carboxylase] + 2 H+ | cytosol | 6.3.4.10, 6.3.4.11, 6.3.4.15 | wci:WS105_0555 or cthi:THC_0273 or lao:AOX59_04555 | -
S-Adenosyl-L-Methionine:Malonyl-Coa O-Methyltransferase | S-Adenosyl-L-methionine + Malonyl-CoA ⇌ Malonyl-CoA methyl ester + S-Adenosyl-homocysteine | cytosol | 2.1.1.197 | ddd:Dda3937_03750 | -
7,8-Diaminononanoate:carbon-dioxide cyclo-ligase | 7-8-Diaminononanoate + ATP + CO2 → Dethiobiotin + ADP + Phosphate + 3 H+ | cytosol | 6.3.3.3 | sgl:SG1466 | -

Genes: wci:WS105_0555, cthi:THC_0273, lao:AOX59_04555, ddd:Dda3937_03750, sgl:SG1466

Subsystem: Biotin metabolism